Organism: Winogradskyella eximia. Proteins placed by automatic annotation (unreviewed entries).

Member: enoyl-[acyl-carrier-protein] reductase (NADH) (EC 1.3.1.9); trans-2-enoyl-CoA reductase (NAD(+)) (EC 1.3.1.44). Genes: fabV (DFQ10_102408, A0A3D9H7Q5)
  a 2,3-saturated acyl-[ACP] + NAD(+) = a (2E)-enoyl-[ACP] + NADH + H(+) [RHEA:10240]
  a 2,3-saturated acyl-CoA + NAD(+) = a (2E)-enoyl-CoA + NADH + H(+) [RHEA:18177]
Member: beta-ketoacyl-[acyl-carrier-protein] synthase III (EC 2.3.1.180). Genes: fabH (DFQ10_108190, A0A3D9GZU7), fabH (DFQ10_10156, A0A3D9H9X4)
  malonyl-[ACP] + acetyl-CoA + H(+) = 3-oxobutanoyl-[ACP] + CO2 + CoA [RHEA:12080]
Member: 3-oxoacyl-[acyl-carrier-protein] reductase (EC 1.1.1.100). Genes: DFQ10_102186 (A0A3D9H751)
  a (3R)-hydroxyacyl-[ACP] + NADP(+) = a 3-oxoacyl-[ACP] + NADPH + H(+) [RHEA:17397]
Member: beta-ketoacyl-[acyl-carrier-protein] synthase I (EC 2.3.1.41); beta-ketoacyl-[acyl-carrier-protein] synthase II (EC 2.3.1.179). Genes: DFQ10_1019 (A0A3D9H9T0)
  a fatty acyl-[ACP] + malonyl-[ACP] + H(+) = a 3-oxoacyl-[ACP] + holo-[ACP] + CO2 [RHEA:22836]
  (9Z)-hexadecenoyl-[ACP] + malonyl-[ACP] + H(+) = 3-oxo-(11Z)-octadecenoyl-[ACP] + holo-[ACP] + CO2 [RHEA:55040]
Other members. Genes: acpP (DFQ10_10672, A0A3D9H0Y4), acpP (DFQ10_10110, A0A3D9H9S6), DFQ10_10155 (A0A3D9H9X6)

Pathway: fatty acid biosynthesis (lipid metabolism) in Winogradskyella eximia.
